Carbohydrate-active enzymes of one genome, by CAZy family (locus or protein name [GenBank protein]).
Glycoside Hydrolases (GH) in 41 proteins; GlycosylTransferases (GT) in 27 proteins; Carbohydrate Esterases (CE) in 11 proteins; Carbohydrate-Binding Modules (CBM) in 6 proteins

GH1
  CWR55_15720 [AUA23123.1]
  CWR55_15690 [AUA23117.1]
  CWR55_04220 [AUA20960.1]
  CWR55_02205 [AUA20590.1]
  CWR55_15750 [AUA23129.1]
  CWR55_15545 [AUA23089.1]
  CWR55_15640 [AUA23107.1]
  CWR55_15460 [AUA23073.1]
GH4
  CWR55_06360 [AUA23859.1]
  CWR55_04445 [AUA21004.1]
  CWR55_14760 [AUA22938.1]
  CWR55_12610 [AUA22533.1]
  CWR55_15335 [AUA23909.1]
GH5
  CWR55_12800 [AUA22565.1]
  CWR55_19600 [AUA23794.1]
GH13
  CWR55_02450 [AUA20636.1]
  CWR55_04555 [AUA21026.1]
  CWR55_15520 [AUA23084.1]
GH18
  CWR55_06880 [AUA21459.1]
GH23
  CWR55_01500 [AUA20457.1]
  CWR55_05340 [AUA21167.1]
GH31
  CWR55_15390 [AUA23059.1]
GH32
  CWR55_08910 [AUA21841.1]
GH38
  CWR55_12935 [AUA22590.1]
  CWR55_15100 [AUA23006.1]
  CWR55_15490 [AUA23079.1]
GH43+CBM91
  CWR55_19605 [AUA23795.1]
GH65
  CWR55_15715 [AUA23122.1]
  CWR55_10715 [AUA22177.1]
GH73
  CWR55_06175 [AUA21330.1]
  CWR55_10710 [AUA22176.1]
  CWR55_04940 [AUA21098.1]
  CWR55_16675 [AUA23299.1]
GH113
  CWR55_04930 [AUA21096.1]
GH123
  CWR55_12805 [AUA22566.1]
GH170
  CWR55_15270 [AUA23039.1]
  CWR55_18935 [AUA23725.1]
GH190
  CWR55_02800 [AUA20698.1]
GHnc
  CWR55_10740 [AUA22182.1]
GT1
  CWR55_15660 [AUA23111.1]
GT2
  CWR55_14200 [AUA22832.1]
  CWR55_01570 [AUA23829.1]
  CWR55_04920 [AUA21094.1]
  CWR55_12795 [AUA22564.1]
  CWR55_14195 [AUA22831.1]
  CWR55_14210 [AUA22834.1]
  CWR55_01575 [AUA20471.1]
  CWR55_05780 [AUA21254.1]
  CWR55_14190 [AUA22830.1]
  CWR55_17315 [AUA23421.1]
GT4
  CWR55_14180 [AUA22829.1]
  CWR55_04345 [AUA20984.1]
GT5
  CWR55_04545 [AUA21024.1]
GT28
  CWR55_13945 [AUA22782.1]
  CWR55_19300 [AUA23781.1]
  CWR55_13360 (MurG) [AUA22673.1]
  CWR55_06390 [AUA23860.1]
GT32
  CWR55_14220 [AUA22836.1]
GT35
  CWR55_04550 [AUA21025.1]
GT44
  CWR55_03410 [AUA20805.1]
  CWR55_03395 (TcdB) [AUA20802.1]
GT51
  CWR55_12015 [AUA22415.1]
  CWR55_04040 [AUA20925.1]
GT119
  CWR55_13365 [AUA22674.1]
  CWR55_05450 [AUA21189.1]
GT125
  CWR55_14215 [AUA22835.1]
CE4
  CWR55_16535 [AUA23271.1]
  CWR55_07525 [AUA21578.1]
  CWR55_13940 [AUA22781.1]
  CWR55_13085 [AUA22618.1]
  CWR55_07350 [AUA21545.1]
  CWR55_06935 [AUA21469.1]
  CWR55_06865 (PdaA) [AUA21456.1]
  CWR55_13915 (PdaA) [AUA22776.1]
  CWR55_16485 [AUA23261.1]
CE9
  CWR55_17925 (NagA) [AUA23533.1]
  CWR55_04815 (NagA) [AUA21075.1]
CBM34+GH13
  CWR55_10725 [AUA22179.1]
CBM48+GH13
  CWR55_12710 [AUA22550.1]
CBM50
  CWR55_16680 [AUA23300.1]
  CWR55_18540 [AUA23650.1]
  CWR55_01235 [AUA20406.1]

Together, these records describe Clostridioides difficile W0022a.